Pathway: Propanoate metabolism - Shewanella sp. FDAARGOS_354
KEGG pathway shf00640
Organism: Shewanella sp. FDAARGOS_354 (Prokaryotes > Bacteria > other Gammaproteobacteria > Shewanella)
Derived from the reference map by orthology, which does not show that the pathway is active here.
Class: Metabolism > Carbohydrate metabolism

Methylcitrate cycle (module M00982, complete in this genome):
Step 1: Oxaloacetate + Propanoyl-CoA <=> 2-Methylcitrate. 2-Methylcitrate + CoA <=> Propanoyl-CoA + Oxaloacetate + H2O (R00931, EC 2.3.3.5). Catalysed by 2-methylcitrate synthase: CEQ32_14305.
Step 2: 2-Methylcitrate => 2-Methyl-trans-aconitate. 2-Methylcitrate <=> 2-Methyl-trans-aconitate + H2O (R11263, EC 4.2.1.117). Catalysed by 2-methylcitrate dehydratase (2-methyl-trans-aconitate forming): acnD (CEQ32_14310).
Step 3: 2-Methyl-trans-aconitate <=> (Z)-But-2-ene-1,2,3-tricarboxylate (R11264, EC 5.3.3.-). Catalysed by 2-methylaconitate isomerase: prpF (CEQ32_14315).
Step 4: (Z)-But-2-ene-1,2,3-tricarboxylate <=> (2S,3R)-3-Hydroxybutane-1,2,3-tricarboxylate. (2S,3R)-3-Hydroxybutane-1,2,3-tricarboxylate <=> (Z)-But-2-ene-1,2,3-tricarboxylate + H2O (R04425, EC 4.2.1.99). Catalysed by aconitate hydratase 2 / 2-methylisocitrate dehydratase: acnB (CEQ32_13930).
Step 5: (2S,3R)-3-Hydroxybutane-1,2,3-tricarboxylate <=> Succinate. (2S,3R)-3-Hydroxybutane-1,2,3-tricarboxylate <=> Pyruvate + Succinate (R00409, EC 4.1.3.30). Catalysed by isocitrate/methylisocitrate lyase: CEQ32_08710; methylisocitrate lyase: CEQ32_14300.
Step 6: Succinate => Fumarate. Quinone + Succinate <=> Hydroquinone + Fumarate (R02164, EC 1.3.5.1). Catalysed by succinate dehydrogenase flavoprotein subunit: CEQ32_06630; succinate dehydrogenase iron-sulfur subunit: sdhB (CEQ32_06625); succinate dehydrogenase cytochrome b subunit: sdhC (CEQ32_06640); succinate dehydrogenase membrane anchor subunit: sdhD (CEQ32_06635).
Step 7: Fumarate => (S)-Malate. (S)-Malate <=> Fumarate + H2O (R01082, EC 4.2.1.2). Catalysed by fumarate hydratase, class I: CEQ32_06085.
Step 8: (S)-Malate => Oxaloacetate. (S)-Malate + NAD+ <=> Oxaloacetate + NADH + H+ (R00342, EC 1.1.1.37). Catalysed by malate dehydrogenase: CEQ32_12570.

Further reactions:
  Propenoyl-CoA <=> 3-Hydroxypropionyl-CoA. 3-Hydroxypropionyl-CoA <=> Propenoyl-CoA + H2O (R03045, EC 4.2.1.17). Catalysed by 3-hydroxyacyl-CoA dehydrogenase / enoyl-CoA hydratase / 3-hydroxybutyryl-CoA epimerase: fadJ (CEQ32_01395); 3-hydroxyacyl-CoA dehydrogenase / enoyl-CoA hydratase / 3-hydroxybutyryl-CoA epimerase / enoyl-CoA isomerase: fadB (CEQ32_16330).
  3-Oxopropanoate => Acetyl-CoA. 3-Oxopropanoate + CoA + NAD+ <=> Acetyl-CoA + CO2 + NADH + H+ (R00705, EC 1.2.1.18, 1.2.1.27). Catalysed by malonate-semialdehyde dehydrogenase (acetylating) / methylmalonate-semialdehyde dehydrogenase: mmsA (CEQ32_07815), mmsA (CEQ32_21660).
  3-Oxopropanoate => Acetyl-CoA. 3-Oxopropanoate + CoA + NADP+ <=> Acetyl-CoA + CO2 + NADPH + H+ (R00706, EC 1.2.1.18). Catalysed by malonate-semialdehyde dehydrogenase (acetylating) / methylmalonate-semialdehyde dehydrogenase: mmsA.
  Propanoyl-CoA <=> Propionyladenylate. Propionyladenylate + CoA <=> AMP + Propanoyl-CoA (R00926, EC 6.2.1.1, 6.2.1.17). Catalysed by acetyl-CoA synthetase: acs (CEQ32_02760); propionyl-CoA synthetase: prpE (CEQ32_06755).
  Propionyladenylate <=> Propanoate. ATP + Propanoate <=> Diphosphate + Propionyladenylate (R01354, EC 6.2.1.1, 6.2.1.17). Catalysed by acetyl-CoA synthetase: acs; propionyl-CoA synthetase: prpE.
  Propanoyl phosphate <=> Propanoyl-CoA. Propanoyl-CoA + Orthophosphate <=> Propanoyl phosphate + CoA (R00921, EC 2.3.1.8). Catalysed by phosphate acetyltransferase: CEQ32_01890.
  2-Oxobutanoate <=> Propanoyl-CoA. 2-Oxobutanoate + CoA <=> Propanoyl-CoA + Formate (R06987, EC 2.3.1.54). Catalysed by formate C-acetyltransferase: pflB (CEQ32_01910).
  Thiamin diphosphate + 2-Oxobutanoate => 2-(alpha-Hydroxypropyl)thiamine diphosphate. 2-Oxobutanoate + Thiamin diphosphate <=> 2-(alpha-Hydroxypropyl)thiamine diphosphate + CO2 (R10996, EC 1.2.4.4). Catalysed by 2-oxoisovalerate dehydrogenase E1 component subunit alpha: CEQ32_04300; 2-oxoisovalerate dehydrogenase E1 component subunit beta: CEQ32_04305.
  2-(alpha-Hydroxypropyl)thiamine diphosphate + Enzyme N6-(lipoyl)lysine <=> Enzyme N6-(S-propyldihydrolipoyl)lysine + Thiamin diphosphate (R10997, EC 1.2.4.4). Catalysed by 2-oxoisovalerate dehydrogenase E1 component subunit alpha: CEQ32_04300; 2-oxoisovalerate dehydrogenase E1 component subunit beta: CEQ32_04305.
  Enzyme N6-(S-propyldihydrolipoyl)lysine => Enzyme N6-(dihydrolipoyl)lysine + Propanoyl-CoA. Propanoyl-CoA + Enzyme N6-(dihydrolipoyl)lysine <=> CoA + Enzyme N6-(S-propyldihydrolipoyl)lysine (R10998, EC 2.3.1.168). Catalysed by 2-oxoisovalerate dehydrogenase E2 component (dihydrolipoyl transacylase): CEQ32_04310.
  Enzyme N6-(dihydrolipoyl)lysine => Enzyme N6-(lipoyl)lysine. Enzyme N6-(dihydrolipoyl)lysine + NAD+ <=> Enzyme N6-(lipoyl)lysine + NADH + H+ (R07618, EC 1.8.1.4). Catalysed by dihydrolipoyl dehydrogenase: lpdA (CEQ32_13970).
  Propanoate <=> Propanoyl phosphate. ATP + Propanoate <=> ADP + Propanoyl phosphate (R01353, EC 2.7.2.1). Catalysed by acetate kinase: CEQ32_01895.
  3-Oxopropanoate <=> beta-Alanine. L-Alanine + 3-Oxopropanoate <=> Pyruvate + beta-Alanine (R00907, EC 2.6.1.18). Catalysed by beta-alanine--pyruvate transaminase: CEQ32_21665.
  beta-Alanine <=> 3-Oxopropanoate. beta-Alanine + 2-Oxoglutarate <=> 3-Oxopropanoate + L-Glutamate (R00908, EC 2.6.1.19). Catalysed by 4-aminobutyrate aminotransferase / (S)-3-amino-2-methylpropionate transaminase / 5-aminovalerate transaminase: CEQ32_09560.
  Acetyl-CoA => Malonyl-CoA. ATP + Acetyl-CoA + HCO3- <=> ADP + Orthophosphate + Malonyl-CoA (R00742, EC 6.4.1.2). Catalysed by acetyl-CoA carboxylase biotin carboxyl carrier protein: accB (CEQ32_13580).
  (S)-Methylmalonate semialdehyde => Propanoyl-CoA. (S)-Methylmalonate semialdehyde + CoA + NAD+ <=> Propanoyl-CoA + CO2 + NADH + H+ (R00935, EC 1.2.1.27). Catalysed by malonate-semialdehyde dehydrogenase (acetylating) / methylmalonate-semialdehyde dehydrogenase: mmsA.
  Succinate <=> Succinyl-CoA. ATP + Succinate + CoA <=> ADP + Orthophosphate + Succinyl-CoA (R00405, EC 6.2.1.5). Catalysed by succinyl-CoA synthetase alpha subunit: CEQ32_06605; succinyl-CoA synthetase beta subunit: CEQ32_06610.
  Methylglyoxal => Hydroxyacetone. Methylglyoxal + NADPH + H+ <=> Hydroxyacetone + NADP+ (R02528, EC 1.1.1.-). Catalysed by NADP-dependent alcohol dehydrogenase: CEQ32_17760.

Compounds on the reference map, across all species:
Acetyl-CoA; Oxaloacetate; Succinate; Thiamin diphosphate; Malonyl-CoA; Succinyl-CoA; beta-Alanine; Propanoyl-CoA; 2-Oxobutanoate; Glycerone phosphate; Propanoate; (S)-Lactate; 3-Oxopropanoate; (S)-Lactaldehyde; Propanal; Acrylic acid; Methylglyoxal; Propane-1,2-diol; (S)-Methylmalonyl-CoA; Propynoate; Lactoyl-CoA; Propenoyl-CoA; 3-Hydroxypropanoate; (R)-Methylmalonyl-CoA; Methylmalonate; 2-Methylcitrate; beta-Alanyl-CoA; Propanoyl phosphate; (Z)-But-2-ene-1,2,3-tricarboxylate; (2S,3R)-3-Hydroxybutane-1,2,3-tricarboxylate; Hydroxyacetone; 3-Hydroxypropionyl-CoA; Propane-1-ol; Propionyladenylate; 2-Hydroxybutanoic acid; 3-Oxopropionyl-CoA; (S)-Methylmalonate semialdehyde; Enzyme N6-(lipoyl)lysine; Enzyme N6-(dihydrolipoyl)lysine; 2-(alpha-Hydroxypropyl)thiamine diphosphate; Enzyme N6-(S-propyldihydrolipoyl)lysine; 2-Methyl-trans-aconitate

Modules complete in this genome:
  Methylcitrate cycle (M00982)

Related pathways:
  Glycolysis / Gluconeogenesis; Citrate cycle (TCA cycle); Glycine, serine and threonine metabolism; Cysteine and methionine metabolism; Valine, leucine and isoleucine degradation; beta-Alanine metabolism; Pyruvate metabolism; C5-Branched dibasic acid metabolism; Pantothenate and CoA biosynthesis
